# Sulfur relay system - Catalinimonas niigatensis
KEGG pathway cnq04122
Organism: Catalinimonas niigatensis (Prokaryotes > Bacteria > Bacteroidota > Catalinimonas)
Projected from a reference pathway through KEGG orthologs, so not all of it need apply to this organism.
Only part of this genome's gene assignments is listed here.
Class: Genetic Information Processing > Folding, sorting and degradation

[Interactions and regulation (reference wiring, genes placed by orthology)]
  moaD binds moeB.

[Genes]
  mnmA (PZB72_10130): tRNA-uridine 2-sulfurtransferase [K00566; EC 2.8.1.13]
  moaD (PZB72_10535): sulfur-carrier protein [K03636]
  moaC (PZB72_09925): cyclic pyranopterin monophosphate synthase [K03637; EC 4.6.1.17]
  moaA (PZB72_10530): GTP 3',8-cyclase [K03639; EC 4.1.99.22]
  mog (PZB72_09975): molybdopterin adenylyltransferase [K03831; EC 2.7.7.75]
  moeB (PZB72_03355): sulfur-carrier protein adenylyltransferase/sulfurtransferase [K21147; EC 2.7.7.80, 2.7.7.-, 2.8.1.11, 2.8.1.-]
